Lipoprotein biosynthesis (diacylglyceryl transfer) in Candidatus Wolbachia massiliensis

Class: Protein modification. Proteins placed by automatic annotation (unreviewed entries).

Member: phosphatidylglycerol--prolipoprotein diacylglyceryl transferase (EC 2.5.1.145). Genes: lgt (ID128_05955, A0A7L7YQB0)
  L-cysteinyl-[prolipoprotein] + a 1,2-diacyl-sn-glycero-3-phospho-(1'-sn-glycerol) = an S-1,2-diacyl-sn-glyceryl-L-cysteinyl-[prolipoprotein] + sn-glycerol 1-phosphate + H(+) [RHEA:56712]
